A KEGG organism pathway
Organism: Xanthomonas citri subsp. citri 306 (Prokaryotes > Bacteria > other Gammaproteobacteria > Xanthomonas)
Projected from a reference pathway through KEGG orthologs, so not all of it need apply to this organism.

Interactions and regulation (reference wiring, genes placed by orthology)
moaD activates moaE.

Genes
sseA (XAC1587): thiosulfate sulfurtransferase [K01011; EC 2.8.1.1, 2.8.1.2]
trmU (XAC1998): tRNA methyltransferase [K00566; EC 2.8.1.13]
moaE (XAC1100): molybdopterin-converting factor chain 2 [K03635; EC 2.8.1.12]
moaA (XAC1097): molybdenum cofactor biosynthesis protein A [K03639; EC 4.1.99.22]
moaD (XAC1099): molybdopterin-converting factor chain 1 [K03636]
moaC (XAC1098): molybdenum cofactor biosynthesis protein C [K03637; EC 4.6.1.17]
moaB (XAC0942): molybdopterin biosynthesis protein B [K03638; EC 2.7.7.75]
XAC3301: conserved hypothetical protein [K03154]

Name of this pathway: Sulfur relay system - Xanthomonas citri subsp. citri 306
KEGG pathway xac04122
Class: Genetic Information Processing > Folding, sorting and degradation
